A KEGG organism pathway
Organism: Alcaligenes ammonioxydans (Prokaryotes > Bacteria > Betaproteobacteria > Alcaligenes)
Derived from the reference map by orthology, which does not show that the pathway is active here.

Reaction sequence 1:
Step 1: Pyruvate => (S)-2-Acetolactate. (S)-2-Acetolactate + CO2 <=> 2 Pyruvate (R00226, EC 2.2.1.6). Catalysed by acetolactate synthase I/II/III large subunit: ilvB (FE795_00535), ilvB (FE795_12455); acetolactate synthase I/III small subunit: ilvN (FE795_12450).
Step 2: (S)-2-Acetolactate <=> 3-Hydroxy-3-methyl-2-oxobutanoic acid (R05071, EC 1.1.1.86). Catalysed by ketol-acid reductoisomerase: ilvC (FE795_00050), ilvC (FE795_12445).
Step 3: 3-Hydroxy-3-methyl-2-oxobutanoic acid <=> (R)-2,3-Dihydroxy-3-methylbutanoate. (R)-2,3-Dihydroxy-3-methylbutanoate + NADP+ <=> 3-Hydroxy-3-methyl-2-oxobutanoic acid + NADPH + H+ (R04440, EC 1.1.1.86). Catalysed by ketol-acid reductoisomerase: ilvC.
Alternative to steps 2-3: (S)-2-Acetolactate => (R)-2,3-Dihydroxy-3-methylbutanoate. (R)-2,3-Dihydroxy-3-methylbutanoate + NADP+ <=> (S)-2-Acetolactate + NADPH + H+ (R04439, EC 1.1.1.86). Catalysed by ketol-acid reductoisomerase: ilvC.
Step 4: (R)-2,3-Dihydroxy-3-methylbutanoate => 3-Methyl-2-oxobutanoic acid. (R)-2,3-Dihydroxy-3-methylbutanoate <=> 3-Methyl-2-oxobutanoic acid + H2O (R04441, EC 4.2.1.9). Catalysed by dihydroxy-acid dehydratase: ilvD (FE795_01995).
Step 5: 3-Methyl-2-oxobutanoic acid => L-Valine. L-Valine + 2-Oxoglutarate <=> 3-Methyl-2-oxobutanoic acid + L-Glutamate (R01214, EC 2.6.1.42). Catalysed by branched-chain amino acid aminotransferase: FE795_01530.
Step 6: New starting compound: 2-Oxobutanoate => (S)-2-Aceto-2-hydroxybutanoate. Pyruvate + 2-Oxobutanoate <=> (S)-2-Aceto-2-hydroxybutanoate + CO2 (R08648, EC 2.2.1.6). Catalysed by acetolactate synthase I/II/III large subunit: ilvB; acetolactate synthase I/III small subunit: ilvN.
Step 7: (S)-2-Aceto-2-hydroxybutanoate <=> (R)-3-Hydroxy-3-methyl-2-oxopentanoate (R05069, EC 1.1.1.86). Catalysed by ketol-acid reductoisomerase: ilvC.
Step 8: (R)-3-Hydroxy-3-methyl-2-oxopentanoate <=> (R)-2,3-Dihydroxy-3-methylpentanoate. (R)-2,3-Dihydroxy-3-methylpentanoate + NADP+ <=> (R)-3-Hydroxy-3-methyl-2-oxopentanoate + NADPH + H+ (R05068, EC 1.1.1.86). Catalysed by ketol-acid reductoisomerase: ilvC.
Step 9: (R)-2,3-Dihydroxy-3-methylpentanoate => (S)-3-Methyl-2-oxopentanoic acid. (R)-2,3-Dihydroxy-3-methylpentanoate <=> (S)-3-Methyl-2-oxopentanoic acid + H2O (R05070, EC 4.2.1.9). Catalysed by dihydroxy-acid dehydratase: ilvD.
Step 10: (S)-3-Methyl-2-oxopentanoic acid => L-Isoleucine. L-Isoleucine + 2-Oxoglutarate <=> (S)-3-Methyl-2-oxopentanoic acid + L-Glutamate (R02199, EC 2.6.1.42). Catalysed by branched-chain amino acid aminotransferase: FE795_01530.

Reaction sequence 2:
Step 1: 3-Methyl-2-oxobutanoic acid + Acetyl-CoA => alpha-Isopropylmalate. alpha-Isopropylmalate + CoA <=> Acetyl-CoA + 3-Methyl-2-oxobutanoic acid + H2O (R01213, EC 2.3.3.13). Catalysed by 2-isopropylmalate synthase: leuA (FE795_00690).
Step 2: alpha-Isopropylmalate <=> (2R,3S)-3-Isopropylmalate. alpha-Isopropylmalate <=> 2-Isopropylmaleate + H2O (R03968, EC 4.2.1.33). Catalysed by 3-isopropylmalate/(R)-2-methylmalate dehydratase large subunit: leuC (FE795_00710), leuC (FE795_10105); 3-isopropylmalate/(R)-2-methylmalate dehydratase small subunit: leuD (FE795_00705), leuD (FE795_10100). Then: (2R,3S)-3-Isopropylmalate <=> 2-Isopropylmaleate + H2O (R04001, EC 4.2.1.33). Catalysed by 3-isopropylmalate/(R)-2-methylmalate dehydratase large subunit: leuC; 3-isopropylmalate/(R)-2-methylmalate dehydratase small subunit: leuD.
Step 3: (2R,3S)-3-Isopropylmalate => 4-Methyl-2-oxopentanoate. (2R,3S)-3-Isopropylmalate + NAD+ <=> (2S)-2-Isopropyl-3-oxosuccinate + NADH + H+ (R04426, EC 1.1.1.85). Catalysed by 3-isopropylmalate dehydrogenase: leuB (FE795_10095). Then: 4-Methyl-2-oxopentanoate + CO2 <=> (2S)-2-Isopropyl-3-oxosuccinate (R01652). Non-enzymatic.

Reaction sequence 3 (genes listed for only part of it):
Step 1: Pyruvate => (R)-2-Methylmalate. Reaction R07399. No gene is listed for this step.
Step 2: (R)-2-Methylmalate => 2-Methylmaleate. (R)-2-Methylmalate <=> 2-Methylmaleate + H2O (R03896, EC 4.2.1.35). Catalysed by 3-isopropylmalate/(R)-2-methylmalate dehydratase large subunit: leuC; 3-isopropylmalate/(R)-2-methylmalate dehydratase small subunit: leuD.
Step 3: 2-Methylmaleate => D-erythro-3-Methylmalate. 2-Methylmaleate + H2O <=> D-erythro-3-Methylmalate (R03898, EC 4.2.1.35). Catalysed by 3-isopropylmalate/(R)-2-methylmalate dehydratase large subunit: leuC; 3-isopropylmalate/(R)-2-methylmalate dehydratase small subunit: leuD.
Step 4: D-erythro-3-Methylmalate => 2-Oxobutanoate. 2-Oxobutanoate + CO2 + NADH + H+ <=> D-erythro-3-Methylmalate + NAD+ (R00994, EC 1.1.1.85). Catalysed by 3-isopropylmalate dehydrogenase: leuB.

Further reactions:
L-Threonine => 2-Oxobutanoate. L-Threonine <=> 2-Oxobutanoate + Ammonia (R00996, EC 4.3.1.19). Catalysed by threonine dehydratase: ilvA (FE795_15015), FE795_17160; L-serine/L-threonine ammonia-lyase: FE795_17105.
3-Methyl-2-oxobutanoic acid <=> L-Valine. L-Valine + Pyruvate <=> 3-Methyl-2-oxobutanoic acid + L-Alanine (R01215, EC 2.6.1.66). Catalysed by alanine-synthesizing transaminase: FE795_11335.
L-Leucine <=> 4-Methyl-2-oxopentanoate. L-Leucine + 2-Oxoglutarate <=> 4-Methyl-2-oxopentanoate + L-Glutamate (R01090, EC 2.6.1.42). Catalysed by branched-chain amino acid aminotransferase: FE795_01530.

This pathway is Valine, leucine and isoleucine biosynthesis - Alcaligenes ammonioxydans.
KEGG pathway aamm00290
Class: Metabolism > Amino acid metabolism

Modules complete in this genome:
Valine/isoleucine biosynthesis, pyruvate => valine / 2-oxobutanoate => isoleucine (M00019)
Isoleucine biosynthesis, threonine => 2-oxobutanoate => isoleucine (M00570)
Leucine biosynthesis, 2-oxoisovalerate => 2-oxoisocaproate (M00432)
